MapMan bin: Photosynthesis > photophosphorylation > Cytb6/f to PS-I electron carriers > plastocyanin copper-protein (PetE)
Species: Manihot esculenta
Database: MapMan bin assignment (MapMan store resource 540)
Identifier: 1.1.3.1
Parent bin: Photosynthesis > photophosphorylation > Cytb6/f to PS-I electron carriers

Genes assigned to this bin (1):
- LOC110615644 (plastocyanin)
